Organism: Macaca mulatta

Receptors in cell-cell communication lists:
ICAM3: listed by ConnectomeDB2025; inferred from the human pair; PMID 10721994

Ligand: CD209
Protein name: CD209 antigen